L-isoleucine biosynthesis in Rhizobium favelukesii

Class: Amino-acid biosynthesis. Proteins placed by automatic annotation (unreviewed entries).

Sub-pathway: 2-oxobutanoate from L-threonine
Step 1 of 1: threonine ammonia-lyase (EC 4.3.1.19). Genes: ilvA1 (LPU83_1819, W6RFP1)
  L-threonine = 2-oxobutanoate + NH4(+) [RHEA:22108]

Sub-pathway: 2-oxobutanoate from pyruvate
Step 1 of 3: (R)-citramalate synthase (EC 2.3.3.21). Genes: LPU83_1372 (W6R9J0)
  pyruvate + acetyl-CoA + H2O = (3R)-citramalate + CoA + H(+) [RHEA:19045]

Sub-pathway: L-isoleucine from 2-oxobutanoate
Step 1 of 4: acetolactate synthase (EC 2.2.1.6). Genes: ilvH (LPU83_2672, W6RBU2), ilvI (LPU83_2673, W6RDD5)
  2 pyruvate + H(+) = (2S)-2-acetolactate + CO2 [RHEA:25249]
Step 2 of 4: ketol-acid reductoisomerase (NADP(+)) (EC 1.1.1.86); ketol-acid reductoisomerase [NAD(P)(+)] (EC 1.1.1.383). Genes: ilvC (LPU83_2646, W6RHP7)
  (2R)-2,3-dihydroxy-3-methylbutanoate + NADP(+) = (2S)-2-acetolactate + NADPH + H(+) [RHEA:22068]
  (2R,3R)-2,3-dihydroxy-3-methylpentanoate + NADP(+) = (S)-2-ethyl-2-hydroxy-3-oxobutanoate + NADPH + H(+) [RHEA:13493]
Step 3 of 4: dihydroxy-acid dehydratase (EC 4.2.1.9). Genes: ilvD (LPU83_1607, W6RA79)
  (2R)-2,3-dihydroxy-3-methylbutanoate = 3-methyl-2-oxobutanoate + H2O [RHEA:24809]
  (2R,3R)-2,3-dihydroxy-3-methylpentanoate = (S)-3-methyl-2-oxopentanoate + H2O [RHEA:27694]
Step 4 of 4: branched-chain-amino-acid transaminase (EC 2.6.1.42). Genes: ilvE (LPU83_2905, W6RWB1)
  L-leucine + 2-oxoglutarate = 4-methyl-2-oxopentanoate + L-glutamate [RHEA:18321]
  L-valine + 2-oxoglutarate = 3-methyl-2-oxobutanoate + L-glutamate [RHEA:24813]
  L-isoleucine + 2-oxoglutarate = (S)-3-methyl-2-oxopentanoate + L-glutamate [RHEA:24801]
